# RNA biosynthesis > DNA-dependent RNA polymerase (Pol) complexes > Pol III catalytic components > subunit 2

Organism: Pisum sativum
Source: MapMan bin assignment (PLAZA 5.0)

Genes assigned to this bin (1):
- Psat4g164800

Identifier: 15.1.3.2
Parent bin: RNA biosynthesis > DNA-dependent RNA polymerase (Pol) complexes > Pol III catalytic components
